Pathway: Polyketide sugar unit biosynthesis - Limimaricola variabilis
KEGG pathway lvr00523
Organism: Limimaricola variabilis (Prokaryotes > Bacteria > Alphaproteobacteria > Limimaricola)
Derived from the reference map by orthology, which does not show that the pathway is active here.
Class: Metabolism > Metabolism of terpenoids and polyketides

dTDP-L-Rha biosynthesis, Glc-1P => dTDP-L-Rha (module M00793, complete in this genome)
(1) D-Glucose 1-phosphate => dTDP-glucose. dTTP + D-Glucose 1-phosphate <=> Diphosphate + dTDP-glucose (R02328, EC 2.7.7.24). Catalysed by glucose-1-phosphate thymidylyltransferase: rfbA (T8T21_15860).
(2) dTDP-glucose => dTDP-4-oxo-6-deoxy-D-glucose. dTDP-glucose <=> dTDP-4-oxo-6-deoxy-D-glucose + H2O (R06513, EC 4.2.1.46). Catalysed by dTDP-glucose 4,6-dehydratase: rfbB (T8T21_15845).
(3) dTDP-4-oxo-6-deoxy-D-glucose <=> dTDP-4-dehydro-beta-L-rhamnose (R06514, EC 5.1.3.13). Catalysed by dTDP-4-dehydrorhamnose 3,5-epimerase: rfbC (T8T21_15855).
(4) dTDP-4-dehydro-beta-L-rhamnose => dTDP-L-rhamnose. dTDP-L-rhamnose + NADP+ <=> dTDP-4-dehydro-beta-L-rhamnose + NADPH + H+ (R02777, EC 1.1.1.133). Catalysed by dTDP-4-dehydrorhamnose reductase: rfbD (T8T21_15850).

Modules complete in this genome
  dTDP-L-Rha biosynthesis, Glc-1P => dTDP-L-Rha (M00793)
